Organism: Sorghum bicolor
Source: MapMan bin assignment (PLAZA 5.0)

Genes assigned to this bin (2):
- LOC8071187 (dihydrolipoyl dehydrogenase 1, chloroplastic)
- LOC110433993 (dihydrolipoyl dehydrogenase 1, chloroplastic-like)

MapMan bin: Lipid metabolism > fatty acid biosynthesis > acetyl-CoA generation > plastidial pyruvate dehydrogenase complex > dihydrolipoamide dehydrogenase component E3
Identifier: 5.1.2.2.3
Parent bin: Lipid metabolism > fatty acid biosynthesis > acetyl-CoA generation > plastidial pyruvate dehydrogenase complex
